Pathway: Tyrosine metabolism - Legionella pneumophila Corby
KEGG pathway lpc00350
Organism: Legionella pneumophila Corby (Prokaryotes > Bacteria > other Gammaproteobacteria > Legionella)
Genes are placed on KEGG's reference pathway by orthology. The organism may not use every step.
Class: Metabolism > Amino acid metabolism

Tyrosine degradation, tyrosine => homogentisate (module M00044, partly present):
Step 1: L-Tyrosine <=> 3-(4-Hydroxyphenyl)pyruvate. L-Tyrosine + 2-Oxoglutarate <=> 3-(4-Hydroxyphenyl)pyruvate + L-Glutamate (R00734, EC 2.6.1.1, 2.6.1.9). Catalysed by aspartate aminotransferase: aatA (LPC_0093), aspB (LPC_1936); histidinol-phosphate aminotransferase: hisC (LPC_0665), hisC (LPC_1481).
Step 2: 3-(4-Hydroxyphenyl)pyruvate => Homogentisate. 3-(4-Hydroxyphenyl)pyruvate + Oxygen <=> Homogentisate + CO2 (R02521, EC 1.13.11.27). Catalysed by 4-hydroxyphenylpyruvate dioxygenase: hpd (LPC_1747).
Step 3: Homogentisate => 4-Maleylacetoacetate. Homogentisate + Oxygen <=> 4-Maleylacetoacetate (R02519, EC 1.13.11.5). Catalysed by homogentisate 1,2-dioxygenase: hmgA (LPC_0710).
Step 4: 4-Maleylacetoacetate <=> 4-Fumarylacetoacetate (R03181, EC 5.2.1.2). Catalysed by maleylacetoacetate isomerase: LPC_1749.
Step 5: 4-Fumarylacetoacetate => Acetoacetate + Fumarate. Acetoacetate + Fumarate <=> 4-Fumarylacetoacetate + H2O (R01364, EC 3.7.1.2). Catalysed by fumarylacetoacetate (FAA) hydrolase: LPC_1748.

Further reactions:
- Tyramine => 4-Hydroxyphenylacetaldehyde. Tyramine + H2O + Oxygen <=> 4-Hydroxyphenylacetaldehyde + Ammonia + Hydrogen peroxide (R02382, EC 1.4.3.21). Catalysed by primary-amine oxidase: tynA (LPC_3213).
- Succinate semialdehyde => Succinate. Succinate semialdehyde + NAD+ + H2O <=> Succinate + NADH + H+ (R00713, EC 1.2.1.16). Catalysed by succinate-semialdehyde dehydrogenase / glutarate-semialdehyde dehydrogenase: gabD (LPC_1008).
- Succinate semialdehyde => Succinate. Succinate semialdehyde + NADP+ + H2O <=> Succinate + NADPH + H+ (R00714, EC 1.2.1.16, 1.2.1.79). Catalysed by succinate-semialdehyde dehydrogenase / glutarate-semialdehyde dehydrogenase: gabD.
- Dopamine => 3,4-Dihydroxyphenylacetaldehyde. Dopamine + H2O + Oxygen <=> 3,4-Dihydroxyphenylacetaldehyde + Ammonia + Hydrogen peroxide (R04300, EC 1.4.3.21). Catalysed by primary-amine oxidase: tynA.
- 3,4-Dihydroxyphenylethyleneglycol <=> 3,4-Dihydroxymandelaldehyde. 3,4-Dihydroxyphenylethyleneglycol + NAD+ <=> 3,4-Dihydroxymandelaldehyde + NADH + H+ (R04880, EC 1.1.1.1). Catalysed by alcohol dehydrogenase, propanol-preferring: adhT (LPC_1984).
